A KEGG organism pathway
Organism: Pseudodesulfovibrio thermohalotolerans (Prokaryotes > Bacteria > Thermodesulfobacteriota > Pseudodesulfovibrio)
Genes are placed on KEGG's reference pathway by orthology. The organism may not use every step.
Only part of this genome's gene assignments is listed here.

Reaction sequence 1 (genes listed for only part of it):
1. UDP-N-acetyl-alpha-D-glucosamine => UDP-3-O-(3-hydroxytetradecanoyl)-N-acetylglucosamine. (3R)-3-Hydroxytetradecanoyl-[acyl-carrier protein] + UDP-N-acetyl-alpha-D-glucosamine <=> Acyl-carrier protein + UDP-3-O-(3-hydroxytetradecanoyl)-N-acetylglucosamine (R04567, EC 2.3.1.129). Catalysed by UDP-N-acetylglucosamine acyltransferase: lpxA (LF599_10225).
2. UDP-3-O-(3-hydroxytetradecanoyl)-N-acetylglucosamine => UDP-3-O-(3-hydroxytetradecanoyl)-D-glucosamine. UDP-3-O-(3-hydroxytetradecanoyl)-N-acetylglucosamine + H2O <=> UDP-3-O-(3-hydroxytetradecanoyl)-D-glucosamine + Acetate (R04587, EC 3.5.1.108). Catalysed by UDP-3-O-[3-hydroxymyristoyl] N-acetylglucosamine deacetylase: lpxC (LF599_10495).
3. UDP-3-O-(3-hydroxytetradecanoyl)-D-glucosamine => UDP-2,3-bis(3-hydroxytetradecanoyl)glucosamine. UDP-3-O-(3-hydroxytetradecanoyl)-D-glucosamine + (3R)-3-Hydroxytetradecanoyl-[acyl-carrier protein] <=> UDP-2,3-bis(3-hydroxytetradecanoyl)glucosamine + Acyl-carrier protein (R04550, EC 2.3.1.191). Catalysed by UDP-3-O-[3-hydroxymyristoyl] glucosamine N-acyltransferase: lpxD (LF599_10235).
4. UDP-2,3-bis(3-hydroxytetradecanoyl)glucosamine => Lipid X. UDP-2,3-bis(3-hydroxytetradecanoyl)glucosamine + H2O <=> UMP + Lipid X (R04549, EC 3.6.1.54). Catalysed by UDP-2,3-diacylglucosamine hydrolase: lpxI (LF599_10220).
5. UDP-2,3-bis(3-hydroxytetradecanoyl)glucosamine + Lipid X => Lipid A disaccharide. UDP-2,3-bis(3-hydroxytetradecanoyl)glucosamine + Lipid X <=> UDP + Lipid A disaccharide (R04606, EC 2.4.1.182). Catalysed by lipid-A-disaccharide synthase: lpxB (LF599_02875), lpxB (LF599_05185).
6. Lipid A disaccharide => 2,3,2'3'-Tetrakis(3-hydroxytetradecanoyl)-D-glucosaminyl-1,6-beta-D-glucosamine 1,4'-bisphosphate. ATP + Lipid A disaccharide <=> ADP + 2,3,2'3'-Tetrakis(3-hydroxytetradecanoyl)-D-glucosaminyl-1,6-beta-D-glucosamine 1,4'-bisphosphate (R04657, EC 2.7.1.130). Catalysed by tetraacyldisaccharide 4'-kinase: lpxK (LF599_14920).
7. 2,3,2'3'-Tetrakis(3-hydroxytetradecanoyl)-D-glucosaminyl-1,6-beta-D-glucosamine 1,4'-bisphosphate => 3-Deoxy-D-manno-octulosonyl-lipid IV(A). 2,3,2'3'-Tetrakis(3-hydroxytetradecanoyl)-D-glucosaminyl-1,6-beta-D-glucosamine 1,4'-bisphosphate + CMP-3-deoxy-D-manno-octulosonate <=> 3-Deoxy-D-manno-octulosonyl-lipid IV(A) + CMP (R04658, EC 2.4.99.12). Catalysed by 3-deoxy-D-manno-octulosonic-acid transferase: LF599_05655.
8. 3-Deoxy-D-manno-octulosonyl-lipid IV(A) => KDO2-lipid IVA. 3-Deoxy-D-manno-octulosonyl-lipid IV(A) + CMP-3-deoxy-D-manno-octulosonate <=> KDO2-lipid IVA + CMP (R05074, EC 2.4.99.13). Catalysed by 3-deoxy-D-manno-octulosonic-acid transferase: LF599_05655.
9. KDO2-lipid IVA => Lauroyl-KDO2-lipid IV(A). Reaction R05146.
10. Lauroyl-KDO2-lipid IV(A) => KDO2-lipid A. Reaction R05075.

Further reactions:
- 3-Deoxy-D-manno-octulosonyl-lipid IV(A) + CMP-3-deoxy-D-manno-octulosonate <=> Di[3-deoxy-D-manno-octulosonyl]-lipid IV(A) + CMP (R06285, EC 2.4.99.13). Catalysed by 3-deoxy-D-manno-octulosonic-acid transferase: LF599_05655.

Other genes on the map:
- waaF (LF599_01470): lipopolysaccharide heptosyltransferase II [K02843; EC 2.4.99.24]
- LF599_11125: glycosyltransferase family 9 protein [K02843; EC 2.4.99.24]

Name of this pathway: Lipopolysaccharide biosynthesis - Pseudodesulfovibrio thermohalotolerans
KEGG pathway pthe00540
Class: Metabolism > Glycan biosynthesis and metabolism

Lipopolysaccharide (LPS) is the major component of the outer membrane of Gram-negative bacteria consisting of three domains: a hydrophobic anchor called lipid A, a non-repeating core oligosaccharide (OS) and a repetitive glycan polymer called O-antigen or O-polysaccharide (O-PS). The enzymes for the biosynthesis of lipid A are well conserved among Gram-negative bacterial species. The core OS connecting lipid A with O-antigen is divided into inner and outer parts. Five core types, K-12 and R1-R4, are identified in Escherichia coli, with the common inner part composed of Kdo (ketodeoxyoctulosonic acid) and Hep (heptose) residues and the outer part made of various sugar residues. O-antigen is the most variable part used for serotyping of pathogenic Escherichia coli, where about 170 types are known. All three domains are involved in toxicity, pathogenicity, antimicrobial resistance and other activities.
